Organism: Citrus sinensis

Inferred computationally, by protein orthology, from the curated rice pathway; names of forms and residue numbers follow that pathway's proteins.

Steps in order:

1. L-canaline+carbamoyl-phosphate->O-ureidohomoserine+phosphate
Inputs: L-canaline + CAP
Outputs: O-ureidohomoserine + Pi
Takes place in: cytosol
Enzyme or catalyst: Ornithine carbamoyltransferase, ornithine carbamoyltransferase activity (EC 2.1.3.3)
Where:
  CAP = carbamoyl phosphate(2-)
  Ornithine carbamoyltransferase = any of Homologues of aspartate carbamoyltransferase (LOC_OS08G15030.1), orange1.1g024871m
  Homologues of aspartate carbamoyltransferase (LOC_OS08G15030.1) = any of orange1.1g026841m, orange1.1g026861m
Followed by: step 2

2. O-ureidohomoserine+L-aspartate+ATP->canavaninosuccinate+AMP+diphosphate
Inputs: O-ureidohomoserine + L-Asp + ATP
Outputs: canavaninosuccinate + AMP + PPi
Takes place in: cytosol
Enzyme or catalyst: orange1.1g011097m, argininosuccinate synthase activity (EC 6.3.4.5)
Where:
  L-Asp = L-aspartate(1-)
Followed by: step 3

3. canavaninosuccinate->canavanine+fumarate
Inputs: canavaninosuccinate
Outputs: canavanine + FUMA
Takes place in: cytosol
Enzyme or catalyst: Homologues of argininosuccinate lyase (LOC_OS03G19280.1), argininosuccinate lyase activity (EC 4.3.2.1)
Where:
  canavanine = L-canavanine
  FUMA = fumarate(2-)
  Homologues of argininosuccinate lyase (LOC_OS03G19280.1) = any of orange1.1g022895m, orange1.1g016508m, orange1.1g010020m, orange1.1g016801m

Participating genes (8): orange1.1g010020m, orange1.1g011097m, orange1.1g016508m, orange1.1g016801m, orange1.1g022895m, orange1.1g024871m, orange1.1g026841m, orange1.1g026861m

Pathway: Canavanine biosynthesis
Plant Reactome R-CSI-1119444; GO: amino acid biosynthetic process (GO:0008652)

Part of: Amino acid biosynthesis